A KEGG organism pathway
Organism: Parazoarcus communis (Prokaryotes > Bacteria > Betaproteobacteria > Parazoarcus)
The steps and any description are KEGG's general ones. This genome's genes are matched to them by orthology.

[Reactions]
- di-trans,poly-cis-Undecaprenyl diphosphate => di-trans,poly-cis-Undecaprenyl phosphate. di-trans,poly-cis-Undecaprenyl diphosphate + H2O <=> di-trans,poly-cis-Undecaprenyl phosphate + Orthophosphate (R05627, EC 3.6.1.27). Catalysed by undecaprenyl-diphosphatase: CEW83_13210.
- UDP-D-glucose + 1,2-Diacyl-sn-glycerol => alpha-Glc-DAG. UDP-D-glucose + 1,2-Diacyl-sn-glycerol <=> UDP + alpha-Glc-DAG (R12902, EC 2.4.1.337). Catalysed by 1,2-diacylglycerol 3-alpha-glucosyltransferase: CEW83_19240.

[Compounds on the reference map, across all species]
UDP-N-acetyl-alpha-D-glucosamine; Choline; D-Alanine; CDP-choline; Phosphatidylglycerol; CDP-glycerol; Choline phosphate; 1,2-Diacyl-sn-glycerol; CDP-ribitol; di-trans,poly-cis-Undecaprenyl diphosphate; UDP-2-acetamido-4-dehydro-2,6-dideoxyglucose; di-trans,poly-cis-Undecaprenyl phosphate; N-Acetyl-beta-D-mannosaminyl-(1->4)-N-acetyl-alpha-D-glucosaminyl-diphospho-ditrans,octacis-undecaprenol; UDP-D-glucose; UDP-D-galactose; UDP-N-acetyl-D-glucosamine; UDP-N-acetyl-D-galactosamine; UDP-N-acetyl-D-mannosamine; beta-GlcNAc-P-undecaprenol; N-Acetyl-alpha-D-glucosaminyl-diphospho-ditrans,octacis-undecaprenol; 4-O-[(2R)-1-Glycerophospho]-N-acetyl-beta-D-mannosaminyl-(1->4)-N-acetyl-alpha-D-glucosaminyl-diphospho-ditrans,octacis-undecaprenol; PolyGroP-WTA; alpha-Glycosylated WTA; Und-PP-GlcNAc-ManNAc-GroP-RboP; PolyRboP-WTA; beta-Glycosylated WTA; (Ala)1 (Glc)1 (GlcNAc)1 (Gro)1 (ManNAc)1 (Rib-ol)2 (*)1 (P)3 (PP-Und)1; (GlcNAc)1 (Gro)2 (ManNAc)1 (P)2 (PP-Und)1; (GlcNAc)1 (Gro)2 (ManNAc)1 (Rib-ol)1 (*)1 (P)3 (PP-Und)1; alpha-O-GlcNAcylated WTA; (Ala)1 (GlcNAc)2 (Gro)2 (ManNAc)1 (Rib-ol)1 (*)1 (P)3 (PP-Und)1; beta-O-GlcNAcylated WTA; (Ala)1 (GlcNAc)2 (Gro)2 (ManNAc)1 (Rib-ol)1 (*)1 (P)3 (PP-Und)1; (GlcNAc)2 (Gro)2 (ManNAc)1 (Rib-ol)1 (*)1 (P)3 (PP-Und)1; (Ala)1 (GlcNAc)2 (Gro)2 (ManNAc)1 (Rib-ol)1 (*)1 (P)3 (PP-Und)1; (Ala)1 (Glc)1 (GlcNAc)1 (Gro)2 (ManNAc)1 (*)1 (P)2 (PP-Und)1; beta-Glc-DAG; Glc2-DAG; GroP-Glc2DAG; Polyglycerolphosphate lipoteichoic acid; (DAG)1 (Glc)2 (GlcNAc)1 (Gro)2 (*)1 (P)2; (Ala)1 (DAG)1 (Glc)2 (GlcNAc)1 (Gro)2 (*)1 (P)2; alpha-Glc-DAG; GalGlc-DAG; GroP-Gal-Glc-DAG; Polyglycerolphosphate lipoteichoic acid; Und-P-Gal; (DAG)1 (Gal)2 (Glc)1 (Gro)2 (*)1 (P)2; (Ala)1 (DAG)1 (Gal)2 (Glc)1 (Gro)2 (*)1 (P)2; UDP-AATGal; (FucNAc4N)1 (PP-Und)1; (FucNAc4N)1 (Glc)1 (PP-Und)1; (FucNAc4N)1 (Glc)1 (Rib-ol)1 (P)1 (PP-Und)1; (FucNAc4N)1 (GalNAc)1 (Glc)1 (Rib-ol)1 (P)1 (PP-Und)1; (FucNAc4N)1 (GalNAc)2 (Glc)1 (Rib-ol)1 (P)1 (PP-Und)1; (Cho)1 (FucNAc4N)1 (GalNAc)2 (Glc)1 (Rib-ol)1 (P)2 (PP-Und)1; (Cho)2 (FucNAc4N)1 (GalNAc)2 (Glc)1 (Rib-ol)1 (P)3 (PP-Und)1; (Cho)4 (FucNAc4N)2 (GalNAc)4 (Glc)2 (Rib-ol)2 (*)1 (P)6 (PP-Und)1; (Cho)4 (DAG)1 (FucNAc4N)2 (GalNAc)4 (Glc)3 (Rib-ol)2 (*)1 (P)6

The pathway described above: Teichoic acid biosynthesis - Parazoarcus communis
KEGG pathway acom00552
Class: Metabolism > Glycan biosynthesis and metabolism

Teichoic acids (TAs) are a class of cell surface glycopolymers found in the cell wall of Gram-positive bacteria. They are anionic polymers consisting of glycerol phosphate (GroP) or ribitol phosphate (RboP) repeat units linked by phosphodiester bonds. There are two types of teichoic acids: wall teichoic acid (WTA), which is attached to peptidoglycan by a disaccharide linkage unit, and lipoteichoic acid (LTA), which is attached to the plasma membrane by the Glc-DAG anchor. The repat units of both WTA and LTA may further be modified by glycosyl residues and/or D-alanine esters, generating structural variations.

[Related pathways]
- Glycerolipid metabolism; Terpenoid backbone biosynthesis
